BBS4: predicted functional interactions
Reactome functional interaction network. Organism: Homo sapiens.

- BBS4 has a predicted functional interaction (classifier score) with C2CD3 (0.89), CEP162 (0.89), CEP290 (0.91), OFD1 (0.90), PCM1 (0.89).